Phosphatidylglycerol biosynthesis in Alkalibacterium olivapovliticus

Class: Phospholipid metabolism. Proteins placed by automatic annotation (unreviewed entries).

Sub-pathway: phosphatidylglycerol from CDP-diacylglycerol
Step 1 of 2: CDP-diacylglycerol--glycerol-3-phosphate 1-phosphatidyltransferase (EC 2.7.8.5). Genes: CLV38_12432 (A0A2T0W2D7)
  a CDP-1,2-diacyl-sn-glycerol + sn-glycerol 3-phosphate = a 1,2-diacyl-sn-glycero-3-phospho-(1'-sn-glycero-3'-phosphate) + CMP + H(+) [RHEA:12593]

Not placed at a step:
Other members. Genes: CLV38_1263 (A0A2T0W0Q8)
